# Other glycan degradation - Citrobacter farmeri
KEGG pathway cfar00511
Organism: Citrobacter farmeri (Prokaryotes > Bacteria > Enterobacteria > Citrobacter)
Projected from a reference pathway through KEGG orthologs, so not all of it need apply to this organism.
Class: Metabolism > Glycan biosynthesis and metabolism

[Genes]
- lacZ (CI104_05920): beta-galactosidase [K01190; EC 3.2.1.23]
- CI104_18440: N(4)-(beta-N-acetylglucosaminyl)-L-asparaginase [K01444; EC 3.5.1.26]
